IMP biosynthesis via de novo pathway in Pusillibacter faecalis

Class: Purine metabolism. Proteins placed by automatic annotation (unreviewed entries).

Sub-pathway: N(1)-(5-phospho-D-ribosyl)glycinamide from 5-phospho-alpha-D-ribose 1-diphosphate
Step 1 of 2: amidophosphoribosyltransferase (EC 2.4.2.14). Genes: MM59RIKEN_01990 (A0A810Q495), purF (MM59RIKEN_13060, A0A810QCM4)
  5-phospho-beta-D-ribosylamine + L-glutamate + diphosphate = 5-phospho-alpha-D-ribose 1-diphosphate + L-glutamine + H2O [RHEA:14905]
Step 2 of 2: phosphoribosylamine--glycine ligase (EC 6.3.4.13). Genes: purD (MM59RIKEN_02030, A0A810Q4H3)
  5-phospho-beta-D-ribosylamine + glycine + ATP = N(1)-(5-phospho-beta-D-ribosyl)glycinamide + ADP + phosphate + H(+) [RHEA:17453]

Sub-pathway: N(2)-formyl-N(1)-(5-phospho-D-ribosyl)glycinamide from N(1)-(5-phospho-D-ribosyl)glycinamide (10-formyl THF route)
Step 1 of 1: phosphoribosylglycinamide formyltransferase 1 (EC 2.1.2.2). Genes: PurN (MM59RIKEN_02010, A0A810Q9F2)
  N(1)-(5-phospho-beta-D-ribosyl)glycinamide + (6R)-10-formyltetrahydrofolate = N(2)-formyl-N(1)-(5-phospho-beta-D-ribosyl)glycinamide + (6S)-5,6,7,8-tetrahydrofolate + H(+) [RHEA:15053]

Sub-pathway: 5-amino-1-(5-phospho-D-ribosyl)imidazole from N(2)-formyl-N(1)-(5-phospho-D-ribosyl)glycinamide
Step 2 of 2: phosphoribosylformylglycinamidine cyclo-ligase (EC 6.3.3.1). Genes: purM (MM59RIKEN_02000, A0A810QBE5)
  2-formamido-N(1)-(5-O-phospho-beta-D-ribosyl)acetamidine + ATP = 5-amino-1-(5-phospho-beta-D-ribosyl)imidazole + ADP + phosphate + H(+) [RHEA:23032]

Sub-pathway: 5-amino-1-(5-phospho-D-ribosyl)imidazole-4-carboxylate from 5-amino-1-(5-phospho-D-ribosyl)imidazole (N5-CAIR route)
Step 2 of 2: 5-(carboxyamino)imidazole ribonucleotide mutase (EC 5.4.99.18). Genes: purE (MM59RIKEN_01970, A0A810Q3H2)
  5-carboxyamino-1-(5-phospho-D-ribosyl)imidazole + H(+) = 5-amino-1-(5-phospho-D-ribosyl)imidazole-4-carboxylate [RHEA:13193]

Sub-pathway: 5-amino-1-(5-phospho-D-ribosyl)imidazole-4-carboxamide from 5-amino-1-(5-phospho-D-ribosyl)imidazole-4-carboxylate
Step 1 of 2: phosphoribosylaminoimidazolesuccinocarboxamide synthase (EC 6.3.2.6). Genes: purC (MM59RIKEN_01980, A0A810Q3I0), purC (MM59RIKEN_13050, A0A810QDP0)
  5-amino-1-(5-phospho-D-ribosyl)imidazole-4-carboxylate + L-aspartate + ATP = (2S)-2-[5-amino-1-(5-phospho-beta-D-ribosyl)imidazole-4-carboxamido]succinate + ADP + phosphate + 2 H(+) [RHEA:22628]
Step 2 of 2: adenylosuccinate lyase (EC 4.3.2.2). Genes: MM59RIKEN_19100 (A0A810QG77)
  N(6)-(1,2-dicarboxyethyl)-AMP = fumarate + AMP [RHEA:16853]
  (2S)-2-[5-amino-1-(5-phospho-beta-D-ribosyl)imidazole-4-carboxamido]succinate = 5-amino-1-(5-phospho-beta-D-ribosyl)imidazole-4-carboxamide + fumarate [RHEA:23920]
